Organism: Aethionema arabicum
Source: PlantRegMap
Method: promoter motif matches that lie in conserved elements or pass the FunTFBS conservation filter

Targets with a functional binding site (FunTFBS) (36):
AA65G00113, AA43G00078, AA57G00258, AA30G00269, AA53G00222, AA33G00147, AA26G00783, AA27G00214, AA15G00202, AA53G00292, AA103G00009, AA40G00049, AA96G00068, AA10G00222, AA43G00079, AA32G00344, AA53G01426, AA32G00792, AA46G00070, AA57G00127, AA1359G00002, AA16G00026, AA208G00008, AA10G00474, AA19G00102,
AA112G00012, AA17G00091, AA26G00536, AA13G00072, AA5G00173, AA33G00236, AA2G00075, AA10G00309, AA38G00009, AA32G01177, AA10G00439

Targets with a motif in a conserved element (87):
AA102G00284, AA103G00017, AA12G00082, AA13G00107, AA15G00093, AA15G00116, AA15G00118, AA15G00204, AA163G00003, AA18G00047, AA19G00214, AA19G00336, AA19G00343, AA19G00461, AA21G00072, AA21G00473, AA21G00533, AA23G00011, AA25G00068, AA25G00132, AA26G00026, AA26G00218, AA26G00234, AA26G00239, AA26G00294,
AA26G00350, AA26G00385, AA26G00689, AA26G00725, AA29G00154, AA29G00260, AA30G00299, AA31G00439, AA31G00617, AA31G00827, AA32G00320, AA32G01153, AA32G01217, AA33G00195, AA33G00329, AA343G00007, AA361G00005, AA37G00183, AA38G00008, AA39G00185, AA39G00271, AA39G00346, AA40G00144, AA40G00441, AA40G00559,
AA40G00585, AA42G00053, AA44G00283, AA44G00326, AA44G00611, AA44G00670, AA45G00005, AA467G00001, AA46G00219, AA4G00068, AA4G00092, AA4G00246, AA50G00041, AA53G00264, AA53G00265, AA53G00457, AA53G00622, AA53G00660, AA53G01054, AA55G00037, AA57G00137, AA57G00243, AA57G00244, AA57G00328, AA5G00101,
AA5G00159, AA61G00515, AA61G00596, AA62G00069, AA65G00291, AA75G00009, AA7G00083, AA7G00114, AA87G00097, AA87G00166, AA8G00296, AA8G00337

Regulon: AA10G00196 targets
